1-deoxy-D-xylulose 5-phosphate biosynthesis in Caldimonas caldifontis

Class: Metabolic intermediate biosynthesis. Proteins placed by automatic annotation (unreviewed entries).

Sub-pathway: 1-deoxy-D-xylulose 5-phosphate from D-glyceraldehyde 3-phosphate and pyruvate
Step 1 of 1: 1-deoxy-D-xylulose-5-phosphate synthase (EC 2.2.1.7). Genes: dxs (C1704_13555, A0A2S5SSH0)
  D-glyceraldehyde 3-phosphate + pyruvate + H(+) = 1-deoxy-D-xylulose 5-phosphate + CO2 [RHEA:12605]
